Protein homeostasis > ubiquitin-proteasome system > N-degron pathways > Pro/N-degron pathway > GID ubiquitination complex
Oryza sativa Japonica Group, MapMan bin assignment (MapMan store resource 541)

Identifier: 19.2.1.3.1
Parent bin: Protein homeostasis > ubiquitin-proteasome system > N-degron pathways > Pro/N-degron pathway
Child terms with annotated genes: Protein homeostasis > ubiquitin-proteasome system > N-degron pathways > Pro/N-degron pathway > GID ubiquitination complex > component RanBPM/GID1 (1); Protein homeostasis > ubiquitin-proteasome system > N-degron pathways > Pro/N-degron pathway > GID ubiquitination complex > ubiquitin ligase component GID2 (1); Protein homeostasis > ubiquitin-proteasome system > N-degron pathways > Pro/N-degron pathway > GID ubiquitination complex > ubiquitin-conjugating component GID3 (1); Protein homeostasis > ubiquitin-proteasome system > N-degron pathways > Pro/N-degron pathway > GID ubiquitination complex > N-recognin component GID4/GID10 (2); Protein homeostasis > ubiquitin-proteasome system > N-degron pathways > Pro/N-degron pathway > GID ubiquitination complex > component GID5 (1); Protein homeostasis > ubiquitin-proteasome system > N-degron pathways > Pro/N-degron pathway > GID ubiquitination complex > deubiquitinase component (GID6/UBP14) (1); Protein homeostasis > ubiquitin-proteasome system > N-degron pathways > Pro/N-degron pathway > GID ubiquitination complex > component GID7 (2); Protein homeostasis > ubiquitin-proteasome system > N-degron pathways > Pro/N-degron pathway > GID ubiquitination complex > component GID8 (1); Protein homeostasis > ubiquitin-proteasome system > N-degron pathways > Pro/N-degron pathway > GID ubiquitination complex > component GID9 (1)

Protein homeostasis > ubiquitin-proteasome system > N-degron pathways > Pro/N-degron pathway > GID ubiquitination complex > component RanBPM/GID1 (1):
- LOC4329666 (ran-binding protein M homolog)

Protein homeostasis > ubiquitin-proteasome system > N-degron pathways > Pro/N-degron pathway > GID ubiquitination complex > ubiquitin ligase component GID2 (1):
- LOC4341403 (protein RMD5 homolog)

Protein homeostasis > ubiquitin-proteasome system > N-degron pathways > Pro/N-degron pathway > GID ubiquitination complex > ubiquitin-conjugating component GID3 (1):
LOC4348755

Protein homeostasis > ubiquitin-proteasome system > N-degron pathways > Pro/N-degron pathway > GID ubiquitination complex > N-recognin component GID4/GID10 (2):
LOC4333716, LOC4325466

Protein homeostasis > ubiquitin-proteasome system > N-degron pathways > Pro/N-degron pathway > GID ubiquitination complex > component GID5 (1):
- LOC4350991 (uncharacterized LOC4350991)

Protein homeostasis > ubiquitin-proteasome system > N-degron pathways > Pro/N-degron pathway > GID ubiquitination complex > deubiquitinase component (GID6/UBP14) (1):
- LOC4323863 (ubiquitin carboxyl-terminal hydrolase 14)

Protein homeostasis > ubiquitin-proteasome system > N-degron pathways > Pro/N-degron pathway > GID ubiquitination complex > component GID7 (2):
LOC4348836 LOC9266581

Protein homeostasis > ubiquitin-proteasome system > N-degron pathways > Pro/N-degron pathway > GID ubiquitination complex > component GID8 (1):
LOC4332176

Protein homeostasis > ubiquitin-proteasome system > N-degron pathways > Pro/N-degron pathway > GID ubiquitination complex > component GID9 (1):
LOC4337882
